MapMan bin: RNA biosynthesis > RNA polymerase II-dependent transcription > transcription initiation > TFIIh basal transcription factor complex
Species: Oropetium thomaeum
Database: MapMan bin assignment (PLAZA 5.0)
Identifier: 15.3.3.5
Parent bin: RNA biosynthesis > RNA polymerase II-dependent transcription > transcription initiation
Child terms with annotated genes: RNA biosynthesis > RNA polymerase II-dependent transcription > transcription initiation > TFIIh basal transcription factor complex > core module (10); RNA biosynthesis > RNA polymerase II-dependent transcription > transcription initiation > TFIIh basal transcription factor complex > CAK kinase module (3)

RNA biosynthesis > RNA polymerase II-dependent transcription > transcription initiation > TFIIh basal transcription factor complex > core module (10):
Ot_Chr1_g14271, Ot_Chr1_g26597, Ot_Chr1_gn31401, Ot_Chr2_gn32498, Ot_Chr3_g11531, Ot_Chr5_g15511, Ot_Chr5_gn35887, Ot_Chr6_g02104, Ot_Chr6_g12071, Ot_Chr9_g23382

RNA biosynthesis > RNA polymerase II-dependent transcription > transcription initiation > TFIIh basal transcription factor complex > CAK kinase module (3):
Ot_Chr2_g17390, Ot_Chr4_g07493, Ot_Chr5_g05187
